AGORA2 Desulfomicrobium orale DSM 12838: Glyoxylate and dicarboxylate metabolism
Organism: Desulfomicrobium orale DSM 12838
8 reactions and 8 genes.

1. Formate Dehydrogenase (FDH), EC 1.2.1.2
   Formate + NAD+ => CO2 + NADH  (cytosol)
   Genes: AXF15_RS12525 or AXF15_RS00775 or AXF15_RS05575
   Rhea 15988; KEGG R00519; MetaNetX MNXR99475

2. Phosphoglycolate Phosphatase (PGLYCP), EC 3.1.3.18
   2-phosphonatoglycolate(3-) + H2O => glycolate + phosphate  (cytosol)
   Genes: AXF15_RS12815
   MetaNetX MNXR4193

3. Glycolate oxidase (GLYCTO1), EC 1.1.3.15
   glycolate + O2 => glyoxylate + Hydrogen peroxide  (cytosol)
   Genes: unknown gene and AXF15_RS11080
   Rhea 25314; KEGG R00475; MetaNetX MNXR100338

4. Glycolate dehydrogenase (NAD) (GLYCLTDx), EC 1.1.1.26
   glyoxylate + H+ + NADH => glycolate + NAD+  (cytosol)
   Genes: AXF15_RS00015 and AXF15_RS00015
   MetaNetX MNXR2759

5. Glycolate Dehydrogenase (NADP) (GLYCLTDy), EC 1.1.1.79
   glyoxylate + H+ + NADPH => glycolate + NADP+  (cytosol)
   Genes: AXF15_RS00015 and AXF15_RS00015
   Rhea 10995; KEGG R00465; MetaNetX MNXR100332

6. L(+)-tartrate dehydratase (TARTD), EC 4.2.1.32
   L-tartrate => H2O + Oxaloacetate  (cytosol)
   Genes: AXF15_RS04095
   MetaNetX MNXR8544

7. tartronate semialdehyde reductase irreversible (TRSAR)
   2-Hydroxy-3-oxopropanoate + H+ + NADH => D-glycerate + NAD+  (cytosol)
   Genes: AXF15_RS10310

8. tartronate semialdehyde reductase, NADP (TRSARry), EC 1.1.1.60
   2-Hydroxy-3-oxopropanoate + H+ + NADPH <=> D-glycerate + NADP+  (cytosol)
   Genes: AXF15_RS10310
   MetaNetX MNXR6034

Genes: AXF15_RS12525, AXF15_RS00775, AXF15_RS05575, AXF15_RS00015, AXF15_RS11080, AXF15_RS12815, AXF15_RS04095, AXF15_RS10310